N(7)-methylguanine-tRNA biosynthesis in Deinococcus koreensis

Class: tRNA modification. Proteins placed by automatic annotation (unreviewed entries).

Member: tRNA (guanine(46)-N(7))-methyltransferase (EC 2.1.1.33). Genes: trmB (CVO96_09045, A0A2K3UYA1)
  guanosine(46) in tRNA + S-adenosyl-L-methionine = N(7)-methylguanosine(46) in tRNA + S-adenosyl-L-homocysteine [RHEA:42708]
